A KEGG organism pathway
Organism: Paenibacillus vortex (Prokaryotes > Bacteria > Bacilli > Paenibacillus)
The steps and any description are KEGG's general ones. This genome's genes are matched to them by orthology.

[Reaction sequence 1]
Step 1: Acetyl-CoA <=> Acetyl phosphate. Acetyl-CoA + Orthophosphate <=> CoA + Acetyl phosphate (R00230, EC 2.3.1.8). Catalysed by putative phosphotransacetylase: PVOR_22264.
Step 2: Acetyl phosphate <=> Acetate. ATP + Acetate <=> ADP + Acetyl phosphate (R00315, EC 2.7.2.1). Catalysed by acetate kinase: PVOR_13774.

[Reaction sequence 2 (genes listed for only part of it)]
Step 1: Acetyl-CoA => Pyruvate. Reaction R01196 or R10866. No gene is listed for this step.
Step 2: Pyruvate => Phosphoenolpyruvate. Reaction R00199 or R00206. No gene is listed for this step.
Step 3: Phosphoenolpyruvate => Oxaloacetate. Orthophosphate + Oxaloacetate <=> H2O + Phosphoenolpyruvate + CO2 (R00345, EC 4.1.1.31). Catalysed by phosphoenolpyruvate carboxylase: PVOR_30893.
Step 4: Oxaloacetate => (S)-Malate. (S)-Malate + NAD+ <=> Oxaloacetate + NADH + H+ (R00342, EC 1.1.1.37). Catalysed by malate dehydrogenase: PVOR_26458.
Step 5: (S)-Malate <=> Fumarate. (S)-Malate <=> Fumarate + H2O (R01082, EC 4.2.1.2). Catalysed by fumarate hydratase, class II: fumC (PVOR_00295).
Step 6: Fumarate <=> Succinate. Quinone + Succinate <=> Hydroquinone + Fumarate (R02164, EC 1.3.5.1). Catalysed by succinate dehydrogenase flavoprotein subunit: sdhA (PVOR_29369); succinate dehydrogenase iron-sulfur subunit: sdhB (PVOR_29364); succinate dehydrogenase cytochrome b subunit: PVOR_29374.
Step 7: Succinate => Succinyl-CoA. ATP + Succinate + CoA <=> ADP + Orthophosphate + Succinyl-CoA (R00405, EC 6.2.1.5). Catalysed by succinyl-CoA synthetase alpha subunit: PVOR_22819; succinyl-CoA synthetase beta subunit: PVOR_22824.
Step 8: Succinyl-CoA => 2-Oxoglutarate. Reaction R01197. No gene is listed for this step.
Step 9: 2-Oxoglutarate => Isocitrate. Isocitrate + NADP+ <=> 2-Oxoglutarate + CO2 + NADPH + H+ (R00267, EC 1.1.1.42). Catalysed by isocitrate dehydrogenase: PVOR_26463.
Step 10: Isocitrate => cis-Aconitate. Isocitrate <=> cis-Aconitate + H2O (R01900, EC 4.2.1.3). Catalysed by aconitate hydratase A / 2-methylisocitrate dehydratase: PVOR_06645.
Step 11: cis-Aconitate => Citrate. Citrate <=> cis-Aconitate + H2O (R01325, EC 4.2.1.3). Catalysed by aconitate hydratase A / 2-methylisocitrate dehydratase: PVOR_06645.
Step 12: Citrate => (3S)-Citryl-CoA. Reaction R01322. No gene is listed for this step.
Step 13: (3S)-Citryl-CoA => Oxaloacetate + Acetyl-CoA. Reaction R00354. No gene is listed for this step.

[Further reactions]
Acetyl-CoA => Malonyl-CoA. ATP + Acetyl-CoA + HCO3- <=> ADP + Orthophosphate + Malonyl-CoA (R00742, EC 6.4.1.2). Catalysed by acetyl-CoA carboxylase carboxyl transferase subunit alpha: PVOR_26498; acetyl-CoA carboxylase carboxyl transferase subunit beta: PVOR_26503; acetyl-CoA carboxylase biotin carboxyl carrier protein: PVOR_12990.
(S)-Methylmalonyl-CoA => (R)-Methylmalonyl-CoA. (R)-Methylmalonyl-CoA <=> (S)-Methylmalonyl-CoA (R02765, EC 5.1.99.1). Catalysed by methylmalonyl-CoA/ethylmalonyl-CoA epimerase: PVOR_07835.
Acetoacetyl-CoA => Acetyl-CoA. 2 Acetyl-CoA <=> CoA + Acetoacetyl-CoA (R00238, EC 2.3.1.9). Catalysed by acetyl-CoA C-acetyltransferase: PVOR_17794.
10-Formyltetrahydrofolate => 5,10-Methenyltetrahydrofolate. 5,10-Methenyltetrahydrofolate + H2O <=> 10-Formyltetrahydrofolate + H+ (R01655, EC 3.5.4.9). Catalysed by methylenetetrahydrofolate dehydrogenase (NADP+) / methenyltetrahydrofolate cyclohydrolase: PVOR_13025, PVOR_20919.
5,10-Methenyltetrahydrofolate => 5,10-Methylenetetrahydrofolate. 5,10-Methylenetetrahydrofolate + NADP+ <=> 5,10-Methenyltetrahydrofolate + NADPH (R01220, EC 1.5.1.5). Catalysed by methylenetetrahydrofolate dehydrogenase (NADP+) / methenyltetrahydrofolate cyclohydrolase: PVOR_13025, PVOR_20919.

The pathway described above: Carbon fixation pathways in prokaryotes - Paenibacillus vortex
KEGG pathway pvo00720
Class: Metabolism > Energy metabolism

[Modules complete in this genome]
Phosphate acetyltransferase-acetate kinase pathway, acetyl-CoA => acetate (M00579)
